# Purine metabolism - Parvibaculum lavamentivorans
KEGG pathway pla00230
Organism: Parvibaculum lavamentivorans (Prokaryotes > Bacteria > Alphaproteobacteria > Parvibaculum)
Genes are placed on KEGG's reference pathway by orthology. The organism may not use every step.
Class: Metabolism > Nucleotide metabolism

De novo purine biosynthesis, PRPP + glutamine => IMP (module M00048, complete in this genome)
(1) 5-Phospho-alpha-D-ribose 1-diphosphate + L-Glutamine => 5-Phosphoribosylamine. 5-Phosphoribosylamine + Diphosphate + L-Glutamate <=> L-Glutamine + 5-Phospho-alpha-D-ribose 1-diphosphate + H2O (R01072, EC 2.4.2.14). Catalysed by amidophosphoribosyltransferase: Plav_3487.
(2) 5-Phosphoribosylamine => 5'-Phosphoribosylglycinamide. ATP + 5-Phosphoribosylamine + Glycine <=> ADP + Orthophosphate + 5'-Phosphoribosylglycinamide (R04144, EC 6.3.4.13). Catalysed by phosphoribosylamine---glycine ligase: Plav_0619.
(3) 5'-Phosphoribosylglycinamide => 5'-Phosphoribosyl-N-formylglycinamide. 10-Formyltetrahydrofolate + 5'-Phosphoribosylglycinamide <=> Tetrahydrofolate + 5'-Phosphoribosyl-N-formylglycinamide (R04325, EC 2.1.2.2). Catalysed by phosphoribosylglycinamide formyltransferase 1: Plav_3332. Alternatively: Formate + ATP + 5'-Phosphoribosylglycinamide <=> ADP + Orthophosphate + 5'-Phosphoribosyl-N-formylglycinamide (R06974, EC 6.3.1.21). Catalysed by phosphoribosylglycinamide formyltransferase 2: Plav_2474.
(4) 5'-Phosphoribosyl-N-formylglycinamide => 2-(Formamido)-N1-(5'-phosphoribosyl)acetamidine. ATP + 5'-Phosphoribosyl-N-formylglycinamide + L-Glutamine + H2O <=> ADP + Orthophosphate + 2-(Formamido)-N1-(5'-phosphoribosyl)acetamidine + L-Glutamate (R04463, EC 6.3.5.3). Catalysed by phosphoribosylformylglycinamidine synthase subunit PurS: Plav_2588; phosphoribosylformylglycinamidine synthase subunit PurQ / glutaminase: Plav_2587; phosphoribosylformylglycinamidine synthase subunit PurL: Plav_2586.
(5) 2-(Formamido)-N1-(5'-phosphoribosyl)acetamidine => Aminoimidazole ribotide. ATP + 2-(Formamido)-N1-(5'-phosphoribosyl)acetamidine <=> ADP + Orthophosphate + Aminoimidazole ribotide (R04208, EC 6.3.3.1). Catalysed by phosphoribosylformylglycinamidine cyclo-ligase: Plav_3331.
(6) Aminoimidazole ribotide => 5-Carboxyamino-1-(5-phospho-D-ribosyl)imidazole. ATP + Aminoimidazole ribotide + HCO3- <=> ADP + Orthophosphate + 5-Carboxyamino-1-(5-phospho-D-ribosyl)imidazole (R07404, EC 6.3.4.18). Catalysed by 5-(carboxyamino)imidazole ribonucleotide synthase: Plav_2071.
(7) 5-Carboxyamino-1-(5-phospho-D-ribosyl)imidazole <=> 1-(5-Phospho-D-ribosyl)-5-amino-4-imidazolecarboxylate (R07405, EC 5.4.99.18). Catalysed by 5-(carboxyamino)imidazole ribonucleotide mutase: Plav_2072.
(8) 1-(5-Phospho-D-ribosyl)-5-amino-4-imidazolecarboxylate <=> 1-(5'-Phosphoribosyl)-5-amino-4-(N-succinocarboxamide)-imidazole. ATP + 1-(5-Phospho-D-ribosyl)-5-amino-4-imidazolecarboxylate + L-Aspartate <=> ADP + Orthophosphate + 1-(5'-Phosphoribosyl)-5-amino-4-(N-succinocarboxamide)-imidazole (R04591, EC 6.3.2.6). Catalysed by phosphoribosylaminoimidazole-succinocarboxamide synthase: Plav_2589.
(9) 1-(5'-Phosphoribosyl)-5-amino-4-(N-succinocarboxamide)-imidazole <=> 1-(5'-Phosphoribosyl)-5-amino-4-imidazolecarboxamide. 1-(5'-Phosphoribosyl)-5-amino-4-(N-succinocarboxamide)-imidazole <=> Fumarate + 1-(5'-Phosphoribosyl)-5-amino-4-imidazolecarboxamide (R04559, EC 4.3.2.2). Catalysed by adenylosuccinate lyase: Plav_2597.
(10) 1-(5'-Phosphoribosyl)-5-amino-4-imidazolecarboxamide => 1-(5'-Phosphoribosyl)-5-formamido-4-imidazolecarboxamide. 10-Formyltetrahydrofolate + 1-(5'-Phosphoribosyl)-5-amino-4-imidazolecarboxamide <=> Tetrahydrofolate + 1-(5'-Phosphoribosyl)-5-formamido-4-imidazolecarboxamide (R04560, EC 2.1.2.3). Catalysed by phosphoribosylaminoimidazolecarboxamide formyltransferase / IMP cyclohydrolase: Plav_1319.
(11) 1-(5'-Phosphoribosyl)-5-formamido-4-imidazolecarboxamide <=> IMP. IMP + H2O <=> 1-(5'-Phosphoribosyl)-5-formamido-4-imidazolecarboxamide (R01127, EC 3.5.4.10). Catalysed by phosphoribosylaminoimidazolecarboxamide formyltransferase / IMP cyclohydrolase: Plav_1319.

Guanine ribonucleotide biosynthesis, IMP => GDP,GTP (module M00050, complete in this genome)
(1) IMP => Xanthosine 5'-phosphate. IMP + NAD+ + H2O <=> Xanthosine 5'-phosphate + NADH + H+ (R01130, EC 1.1.1.205). Catalysed by IMP dehydrogenase: Plav_1168.
(2) Xanthosine 5'-phosphate => GMP. ATP + Xanthosine 5'-phosphate + Ammonia <=> AMP + Diphosphate + GMP (R01230, EC 6.3.5.2). Catalysed by GMP synthase (glutamine-hydrolysing): Plav_0502, Plav_1171, Plav_1369. Alternatively: ATP + Xanthosine 5'-phosphate + L-Glutamine + H2O <=> AMP + Diphosphate + GMP + L-Glutamate (R01231, EC 6.3.5.2). Catalysed by GMP synthase (glutamine-hydrolysing): Plav_0502, Plav_1171, Plav_1369.
(3) GMP <=> GDP. ATP + GMP <=> ADP + GDP (R00332, EC 2.7.4.8). Catalysed by guanylate kinase: Plav_3354.
(4) GDP <=> GTP. ATP + GDP <=> ADP + GTP (R00330, EC 2.7.4.6). Catalysed by nucleoside-diphosphate kinase: Plav_3333.

Adenine ribonucleotide biosynthesis, IMP => ADP,ATP (module M00049, complete in this genome)
(1) IMP => N6-(1,2-Dicarboxyethyl)-AMP. GTP + IMP + L-Aspartate <=> GDP + Orthophosphate + N6-(1,2-Dicarboxyethyl)-AMP (R01135, EC 6.3.4.4). Catalysed by adenylosuccinate synthase: Plav_2144.
(2) N6-(1,2-Dicarboxyethyl)-AMP => AMP. N6-(1,2-Dicarboxyethyl)-AMP <=> Fumarate + AMP (R01083, EC 4.3.2.2). Catalysed by adenylosuccinate lyase: Plav_2597.
(3) AMP <=> ADP. ATP + AMP <=> 2 ADP (R00127, EC 2.7.4.3). Catalysed by adenylate kinase: Plav_2757.
(4) ADP <=> ATP. ATP + NDP <=> ADP + Nucleoside triphosphate (R00331, EC 2.7.4.6). Catalysed by nucleoside-diphosphate kinase: Plav_3333.

Deoxyribonucleotide biosynthesis, ADP/GDP/CDP/UDP => dATP/dGTP/dCTP/dUTP (module M00053, complete in this genome)
(1) ADP => dADP. dADP + Thioredoxin disulfide + H2O <=> Thioredoxin + ADP (R02017, EC 1.17.4.1). Catalysed by ribonucleoside-diphosphate reductase alpha chain: Plav_0504, Plav_1591, Plav_3299; ribonucleoside-diphosphate reductase beta chain: Plav_0505.
(2) dADP <=> dATP. ATP + dADP <=> ADP + dATP (R01137, EC 2.7.4.6). Catalysed by nucleoside-diphosphate kinase: Plav_3333.
(3) New starting compound: GDP => dGDP. dGDP + Thioredoxin disulfide + H2O <=> GDP + Thioredoxin (R02019, EC 1.17.4.1). Catalysed by ribonucleoside-diphosphate reductase alpha chain: Plav_0504, Plav_1591, Plav_3299; ribonucleoside-diphosphate reductase beta chain: Plav_0505.
(4) dGDP <=> dGTP. ATP + dGDP <=> ADP + dGTP (R01857, EC 2.7.4.6). Catalysed by nucleoside-diphosphate kinase: Plav_3333.
(5) New starting compound: CDP => dCDP. dCDP + Thioredoxin disulfide + H2O <=> Thioredoxin + CDP (R02024, EC 1.17.4.1). Catalysed by ribonucleoside-diphosphate reductase alpha chain: Plav_0504, Plav_1591, Plav_3299; ribonucleoside-diphosphate reductase beta chain: Plav_0505.
(6) dCDP => dCTP. ATP + dCDP <=> ADP + dCTP (R02326, EC 2.7.4.6). Catalysed by nucleoside-diphosphate kinase: Plav_3333.
(7) New starting compound: UDP => dUDP. dUDP + Thioredoxin disulfide + H2O <=> Thioredoxin + UDP (R02018, EC 1.17.4.1). Catalysed by ribonucleoside-diphosphate reductase alpha chain: Plav_0504, Plav_1591, Plav_3299; ribonucleoside-diphosphate reductase beta chain: Plav_0505.
(8) dUDP => dUTP. ATP + dUDP <=> ADP + dUTP (R02331, EC 2.7.4.6). Catalysed by nucleoside-diphosphate kinase: Plav_3333.

Adenine ribonucleotide degradation, AMP => Urate (module M00958, partly present)
(1) AMP => IMP. Reaction R00181. No gene is listed for this step.
(2) IMP => Inosine. IMP + H2O <=> Inosine + Orthophosphate (R01126, EC 3.1.3.5). Catalysed by 5'/3'-nucleotidase: Plav_3031.
(3) From the substrate of step 1: AMP => Adenosine. AMP + H2O <=> Adenosine + Orthophosphate (R00183, EC 3.1.3.5). Catalysed by 5'/3'-nucleotidase: Plav_3031.
(4) Adenosine => Inosine. Adenosine + H2O <=> Inosine + Ammonia (R01560, EC 3.5.4.4). Catalysed by purine-nucleoside/S-methyl-5'-thioadenosine phosphorylase / adenosine deaminase: Plav_2260.
(5) Inosine <=> Hypoxanthine. Inosine + Orthophosphate <=> Hypoxanthine + alpha-D-Ribose 1-phosphate (R01863, EC 2.4.2.1). Catalysed by purine-nucleoside/S-methyl-5'-thioadenosine phosphorylase / adenosine deaminase: Plav_2260.
(6) Hypoxanthine => Xanthine. Reaction R01768 or R01769. No gene is listed for this step.
(7) Xanthine => Urate. Reaction R02103 or R02107. No gene is listed for this step.

Guanine ribonucleotide degradation, GMP => Urate (module M00959, partly present)
(1) GMP => Guanosine. GMP + H2O <=> Guanosine + Orthophosphate (R01227, EC 3.1.3.5). Catalysed by 5'/3'-nucleotidase: Plav_3031.
(2) Guanosine <=> Guanine. Guanosine + Orthophosphate <=> Guanine + alpha-D-Ribose 1-phosphate (R02147, EC 2.4.2.1). Catalysed by purine-nucleoside/S-methyl-5'-thioadenosine phosphorylase / adenosine deaminase: Plav_2260.
(3) Guanine => Xanthine. Reaction R01676. No gene is listed for this step.
(4) Xanthine => Urate. Reaction R02103 or R02107. No gene is listed for this step.

Further reactions
D-Ribose 5-phosphate => 5-Phospho-alpha-D-ribose 1-diphosphate. ATP + D-Ribose 5-phosphate <=> AMP + 5-Phospho-alpha-D-ribose 1-diphosphate (R01049, EC 2.7.6.1). Catalysed by ribose-phosphate pyrophosphokinase: Plav_2258, Plav_3458.
1-(5'-Phosphoribosyl)-5-amino-4-imidazolecarboxamide <=> 5-Amino-4-imidazolecarboxyamide. 1-(5'-Phosphoribosyl)-5-amino-4-imidazolecarboxamide + Diphosphate <=> 5-Amino-4-imidazolecarboxyamide + 5-Phospho-alpha-D-ribose 1-diphosphate (R04378, EC 2.4.2.7). Catalysed by adenine phosphoribosyltransferase: Plav_2246.
Hypoxanthine => IMP. IMP + Diphosphate <=> Hypoxanthine + 5-Phospho-alpha-D-ribose 1-diphosphate (R01132, EC 2.4.2.8). Catalysed by hypoxanthine phosphoribosyltransferase: Plav_1597.
dAMP <=> dADP. ATP + dAMP <=> ADP + dADP (R01547, EC 2.7.4.3). Catalysed by adenylate kinase: Plav_2757.
dAMP <=> Deoxyadenosine. dAMP + H2O <=> Deoxyadenosine + Orthophosphate (R02088, EC 3.1.3.5, 3.1.3.89). Catalysed by 5'/3'-nucleotidase: Plav_3031; 5'-nucleotidase: Plav_0739.
AMP <=> Adenine. AMP + Diphosphate <=> Adenine + 5-Phospho-alpha-D-ribose 1-diphosphate (R00190, EC 2.4.2.7). Catalysed by adenine phosphoribosyltransferase: Plav_2246.
Adenosine <=> Adenine. Adenosine + Orthophosphate <=> Adenine + alpha-D-Ribose 1-phosphate (R01561, EC 2.4.2.1). Catalysed by purine-nucleoside/S-methyl-5'-thioadenosine phosphorylase / adenosine deaminase: Plav_2260.
Xanthine => Xanthosine 5'-phosphate. Xanthosine 5'-phosphate + Diphosphate <=> Xanthine + 5-Phospho-alpha-D-ribose 1-diphosphate (R02142, EC 2.4.2.8). Catalysed by hypoxanthine phosphoribosyltransferase: Plav_1597.
Xanthosine 5'-phosphate => Xanthosine. Xanthosine 5'-phosphate + H2O <=> Xanthosine + Orthophosphate (R02719, EC 3.1.3.5). Catalysed by 5'/3'-nucleotidase: Plav_3031.
Carbamoyl phosphate => HCO3- + Ammonia. ATP + Ammonia + HCO3- <=> ADP + Carbamoyl phosphate + H2O (R00150, EC 2.7.2.2). Catalysed by carbamate kinase: Plav_1145.
ATP => AMP. ATP + H2O <=> AMP + Diphosphate (R00087, EC 3.6.1.9). Catalysed by nucleoside triphosphate diphosphatase: Plav_3121.
ATP => 3',5'-Cyclic AMP. ATP <=> 3',5'-Cyclic AMP + Diphosphate (R00089, EC 4.6.1.1). Catalysed by adenylate cyclase: Plav_2510.
Guanine => GMP. GMP + Diphosphate <=> Guanine + 5-Phospho-alpha-D-ribose 1-diphosphate (R01229, EC 2.4.2.8). Catalysed by hypoxanthine phosphoribosyltransferase: Plav_1597.
dGTP => dGMP. dGTP + H2O <=> dGMP + Diphosphate (R01855, EC 3.6.1.-). Catalysed by XTP/dITP diphosphohydrolase: Plav_3581.
dGMP <=> Deoxyguanosine. dGMP + H2O <=> Deoxyguanosine + Orthophosphate (R01968, EC 3.1.3.5, 3.1.3.89). Catalysed by 5'/3'-nucleotidase: Plav_3031; 5'-nucleotidase: Plav_0739.
dGMP <=> dGDP. ATP + dGMP <=> ADP + dGDP (R02090, EC 2.7.4.8). Catalysed by guanylate kinase: Plav_3354.
N6-Succino-2-amino-2'-deoxyadenylate => dZMP. N6-Succino-2-amino-2'-deoxyadenylate <=> dZMP + Fumarate (R12851, EC 4.3.2.2). Catalysed by adenylosuccinate lyase: Plav_2597.
dZMP => dZDP. dZMP + ATP <=> dZDP + ADP (R12852, EC 2.7.4.8). Catalysed by guanylate kinase: Plav_3354.
dZDP => dZTP. dZDP + ATP <=> dZTP + ADP (R12853, EC 2.7.4.6). Catalysed by nucleoside-diphosphate kinase: Plav_3333.
dGTP => Deoxyguanosine. dGTP + H2O <=> Deoxyguanosine + Triphosphate (R01856, EC 3.1.5.1). Catalysed by dGTPase: Plav_3021.
GTP => GMP. GTP + H2O <=> GMP + Diphosphate (R00426, EC 3.6.1.9). Catalysed by nucleoside triphosphate diphosphatase: Plav_3121.
GTP => Guanosine 3'-diphosphate 5'-triphosphate. ATP + GTP <=> AMP + Guanosine 3'-diphosphate 5'-triphosphate (R00429, EC 2.7.6.5). Catalysed by GTP diphosphokinase / guanosine-3',5'-bis(diphosphate) 3'-diphosphatase: Plav_2868.
Guanosine 3'-diphosphate 5'-triphosphate <=> Guanosine 3',5'-bis(diphosphate). Guanosine 3'-diphosphate 5'-triphosphate + H2O <=> Guanosine 3',5'-bis(diphosphate) + Orthophosphate (R03409, EC 3.6.1.11, 3.6.1.40). Catalysed by exopolyphosphatase / guanosine-5'-triphosphate,3'-diphosphate pyrophosphatase: Plav_1166, Plav_3325.
Guanosine 3',5'-bis(diphosphate) <=> GDP. Guanosine 3',5'-bis(diphosphate) + H2O <=> GDP + Diphosphate (R00336, EC 3.1.7.2). Catalysed by GTP diphosphokinase / guanosine-3',5'-bis(diphosphate) 3'-diphosphatase: Plav_2868.
GTP => 3',5'-Cyclic GMP. GTP <=> 3',5'-Cyclic GMP + Diphosphate (R00434, EC 4.6.1.1). Catalysed by adenylate cyclase: Plav_2510.
IDP <=> ITP. ATP + IDP <=> ADP + ITP (R00722, EC 2.7.4.6). Catalysed by nucleoside-diphosphate kinase: Plav_3333.
ITP => IMP. ITP + H2O <=> IMP + Diphosphate (R00720, EC 3.6.1.66). Catalysed by XTP/dITP diphosphohydrolase: Plav_3581; nucleoside triphosphate diphosphatase: Plav_3121.
ADP-ribose => D-Ribose 5-phosphate. ADP-ribose + H2O <=> AMP + D-Ribose 5-phosphate (R01054, EC 3.6.1.13, 3.6.1.-). Catalysed by ADP-ribose diphosphatase: Plav_2991.
alpha-D-Ribose 1-phosphate <=> D-Ribose 5-phosphate (R01057, EC 5.4.2.2). Catalysed by phosphomannomutase / phosphoglucomutase: Plav_1053.
XTP => Xanthosine 5'-phosphate. XTP + H2O <=> Xanthosine 5'-phosphate + Diphosphate (R02720, EC 3.6.1.66). Catalysed by XTP/dITP diphosphohydrolase: Plav_3581.
dIDP <=> dITP. ATP + dIDP <=> ADP + dITP (R03530, EC 2.7.4.6). Catalysed by nucleoside-diphosphate kinase: Plav_3333.
dITP => 2'-Deoxyinosine 5'-phosphate. dITP + H2O <=> 2'-Deoxyinosine 5'-phosphate + Diphosphate (R03531, EC 3.6.1.66). Catalysed by XTP/dITP diphosphohydrolase: Plav_3581.
2',3'-Cyclic AMP => 3'-AMP. 2',3'-Cyclic AMP + H2O <=> 3'-AMP (R03537, EC 3.1.4.16). Catalysed by 2',3'-cyclic-nucleotide 2'-phosphodiesterase: Plav_2112.
3'-AMP => Adenosine. 3'-AMP + H2O <=> Adenosine + Orthophosphate (R01562, EC 3.1.3.6). Catalysed by 5'/3'-nucleotidase: Plav_3031.
2',3'-Cyclic GMP => Guanosine 3'-phosphate. 2',3'-Cyclic GMP + H2O <=> Guanosine 3'-phosphate (R05135, EC 3.1.4.16). Catalysed by 2',3'-cyclic-nucleotide 2'-phosphodiesterase: Plav_2112.
Guanosine 3'-phosphate => Guanosine. Guanosine 3'-phosphate + H2O <=> Guanosine + Orthophosphate (R02148, EC 3.1.3.6). Catalysed by 5'/3'-nucleotidase: Plav_3031.
Sulfate => Adenylyl sulfate. ATP + Sulfate <=> Diphosphate + Adenylyl sulfate (R00529, EC 2.7.7.4). Catalysed by bifunctional enzyme CysN/CysC: Plav_3064; sulfate adenylyltransferase subunit 2: Plav_3063.
Adenylyl sulfate => 3'-Phosphoadenylyl sulfate. ATP + Adenylyl sulfate <=> ADP + 3'-Phosphoadenylyl sulfate (R00509, EC 2.7.1.25). Catalysed by bifunctional enzyme CysN/CysC: Plav_3064.

Modules complete in this genome
De novo purine biosynthesis, PRPP + glutamine => IMP (M00048)
Adenine ribonucleotide biosynthesis, IMP => ADP,ATP (M00049)
Guanine ribonucleotide biosynthesis, IMP => GDP,GTP (M00050)
Deoxyribonucleotide biosynthesis, ADP/GDP/CDP/UDP => dATP/dGTP/dCTP/dUTP (M00053)
PRPP biosynthesis, ribose-5P => PRPP (M00005)
